Organism: Punica granatum
Source: MapMan bin assignment (PLAZA 5.0)

Genes assigned to this bin (1):
- PGR044G1247

MapMan bin: RNA processing > RNA 3'-end processing > mRNA polyadenylation > Cleavage Stimulatory Factor (CstF) complex > component CstF77/Rna14
Identifier: 16.3.1.3.1
Parent bin: RNA processing > RNA 3'-end processing > mRNA polyadenylation > Cleavage Stimulatory Factor (CstF) complex
